Oxidative phosphorylation in Aestuariirhabdus litorea

Class: Energy metabolism. Proteins placed by automatic annotation (unreviewed entries).

Member: cytochrome-c oxidase (EC 7.1.1.9). Genes: ccoN (D0544_04985, A0A3P3VUM9)
  4 Fe(II)-[cytochrome c] + O2 + 8 H(+)(in) = 4 Fe(III)-[cytochrome c] + 2 H2O + 4 H(+)(out) [RHEA:11436]
Other members. Genes: ccoP (D0544_04970, A0A3P3VPD3)
